Methionine Metabolism in Micromonospora yangpuensis DSM 45577
Subsystem of EMBL GEMs Micromonospora yangpuensis DSM 45577, a genome-scale metabolic model of Micromonospora yangpuensis DSM 45577. It holds 14 reactions and 14 genes.
The model file names no subsystems; reactions are grouped by the subsystem or pathway that their identifiers have in BiGG, VMH, KEGG or MetaCyc, so a group may be only a fragment of its pathway.

1. Adenosylhomocysteinase, EC 3.3.1.1
   S-Adenosyl-L-homocysteine + H2O <=> Adenosine + L-Homocysteine  (cytosol)
   Genes: WP_091434934.1

2. Cystathionine beta synthase, EC 4.2.1.22
   L-Homocysteine + L-Serine => L-Cystathionine + H2O  (cytosol)
   Genes: WP_091434824.1

3. Cystathionine g lyase, EC 4.4.1.1
   L-Cystathionine + H2O => 2-Oxobutanoate + L-Cysteine + Ammonium  (cytosol)
   Genes: WP_091440900.1

4. Cystathionine b-lyase, EC 4.4.1.8
   L-Cystathionine + H2O => L-Homocysteine + Ammonium + Pyruvate  (cytosol)
   Genes: WP_091435465.1

5. Homocysteine S-methyltransferase, EC 2.1.1.10
   S-Adenosyl-L-methionine + L-Homocysteine => S-Adenosyl-L-homocysteine + H+ + L-Methionine  (cytosol)
   Genes: WP_091444363.1

6. S-adenosylhomocysteine nucleosidase, EC 3.2.2.9
   S-Adenosyl-L-homocysteine + H2O => Adenine + S-Ribosyl-L-homocysteine  (cytosol)
   Genes: WP_091436651.1 or WP_091445325.1

7. Cytosine 5 methyltransferase, EC 2.1.1.37
   S-Adenosyl-L-methionine + Cytosine <=> S-Adenosyl-L-homocysteine + H+ + 5-Methylcytosine  (cytosol)

8. Methionine adenosyltransferase, EC 2.5.1.6
   ATP + H2O + L-Methionine => S-Adenosyl-L-methionine + Phosphate + Diphosphate  (cytosol)
   Genes: WP_091436640.1

9. Methionine g lyase, EC 4.4.1.11
   H2O + L-Methionine => 2-Oxobutanoate + Ammonium + Methanethiol  (cytosol)
   Genes: WP_091440900.1

10. Methionine oxidation (spontaneous)
   Hydrogen peroxide + L-Methionine => H2O + L-Methionine Sulfoxide  (cytosol)
   Genes: none (spontaneous)

11. L-methionine-S-oxide reductase, EC 1.8.4.14
   L-Methionine Sulfoxide + Reduced thioredoxin => H2O + L-Methionine + Oxidized thioredoxin  (cytosol)
   Genes: (WP_091432453.1 and WP_091434854.1) or (WP_091434492.1 and WP_091434854.1)

12. Methionine oxidation 2 (spontaneous)
   Hydrogen peroxide + L-Methionine => H2O + L-methionine-R-sulfoxide  (cytosol)
   Genes: none (spontaneous)

13. L-methionine-R-sulfoxide reductase, EC 1.8.4.14
   L-methionine-R-sulfoxide + Reduced thioredoxin => H2O + L-Methionine + Oxidized thioredoxin  (cytosol)
   Genes: WP_091435687.1

14. Methionine synthase, EC 2.1.1.13
   5-Methyltetrahydrofolate + L-Homocysteine => H+ + L-Methionine + 5,6,7,8-Tetrahydrofolate  (cytosol)
   Genes: WP_091438904.1 or WP_091447189.1